Chloroalkane and chloroalkene degradation - Delftia lacustris
KEGG pathway dla00625
Organism: Delftia lacustris (Prokaryotes > Bacteria > Betaproteobacteria > Delftia)
Derived from the reference map by orthology, which does not show that the pathway is active here.
Class: Metabolism > Xenobiotics biodegradation and metabolism

[Reactions]
- 1,2-Dichloroethane => 2-Chloroethanol. 1,2-Dichloroethane + H2O <=> 2-Chloroethanol + Hydrochloric acid (R05284, EC 3.8.1.5). Catalysed by haloalkane dehalogenase: tadA (I6G47_00105).
- Chloroacetaldehyde => Chloroacetic acid. Chloroacetaldehyde + NAD+ + H2O <=> Chloroacetic acid + NADH + H+ (R05286, EC 1.2.1.3). Catalysed by aldehyde dehydrogenase (NAD+): I6G47_23950, I6G47_31670.
- Chloroacetic acid => Glycolate. Chloroacetic acid + H2O <=> Glycolate + Hydrochloric acid (R05287, EC 3.8.1.3). Catalysed by haloacetate dehalogenase: I6G47_02950.
- trans-1,3-Dichloropropene => trans-3-Chloro-2-propene-1-ol. trans-1,3-Dichloropropene + H2O <=> trans-3-Chloro-2-propene-1-ol + Hydrochloric acid (R05367, EC 3.8.1.5). Catalysed by haloalkane dehalogenase: tadA.
- trans-3-Chloro-2-propene-1-ol => trans-3-Chloroallyl aldehyde. trans-3-Chloro-2-propene-1-ol + NAD+ <=> trans-3-Chloroallyl aldehyde + NADH + H+ (R05233, EC 1.1.1.1). Catalysed by S-(hydroxymethyl)glutathione dehydrogenase / alcohol dehydrogenase: I6G47_12120; alcohol dehydrogenase, propanol-preferring: adhP (I6G47_09835).
- trans-3-Chloroallyl aldehyde => trans-3-Chloroacrylic acid. trans-3-Chloroallyl aldehyde + H2O <=> trans-3-Chloroacrylic acid + 2 H+ (R05237, EC 1.2.1.3). Catalysed by aldehyde dehydrogenase (NAD+): I6G47_23950, I6G47_31670.
- cis-1,3-Dichloropropene => cis-3-Chloro-2-propene-1-ol. cis-1,3-Dichloropropene + H2O <=> cis-3-Chloro-2-propene-1-ol + Hydrochloric acid (R05368, EC 3.8.1.5). Catalysed by haloalkane dehalogenase: tadA.
- cis-3-Chloro-2-propene-1-ol => cis-3-Chloroallyl aldehyde. cis-3-Chloro-2-propene-1-ol + NAD+ <=> cis-3-Chloroallyl aldehyde + NADH + H+ (R05234, EC 1.1.1.1). Catalysed by S-(hydroxymethyl)glutathione dehydrogenase / alcohol dehydrogenase: I6G47_12120; alcohol dehydrogenase, propanol-preferring: adhP.
- cis-3-Chloroallyl aldehyde => cis-3-Chloroacrylic acid. cis-3-Chloroallyl aldehyde + H2O <=> cis-3-Chloroacrylic acid + 2 H+ (R05238, EC 1.2.1.3). Catalysed by aldehyde dehydrogenase (NAD+): I6G47_23950, I6G47_31670.
